Response to Drought

Organism: Marchantia polymorpha
Source: Plant Reactome R-MPO-9623744

Inferred computationally, by protein orthology, from the curated rice pathway; names of forms and residue numbers follow that pathway's proteins.

Part of: Responses to stimuli: abiotic stimuli and stresses
Child pathways:
- HSFA7/ HSFA6B-regulatory network-induced by drought and ABA.
- Abscisic acid (ABA) mediated signaling

Genes (sub-pathways included) (4): Mp1g24460, Mp4g11110, MpUg00130, MpVg00730